Amino Acid Metabolism in Corynebacterium halotolerans YIM 70093 DSM 44683
Subsystem of EMBL GEMs Corynebacterium halotolerans YIM 70093 DSM 44683, a genome-scale metabolic model of Corynebacterium halotolerans YIM 70093 DSM 44683. It holds 4 reactions and 6 genes.
The model file names no subsystems; reactions are grouped by the subsystem or pathway that their identifiers have in BiGG, VMH, KEGG or MetaCyc, so a group may be only a fragment of its pathway.

reaction | equation | compartment | EC | gene rule | PMID
ALAD_L: L-alanine dehydrogenase | L-Alanine + H2O + Nicotinamide adenine dinucleotide -> H+ + Nicotinamide adenine dinucleotide - reduced + Ammonium + Pyruvate | cytosol | 1.4.1.1 | WP_015401679.1 | -
PLPS: Pyridoxal-5-phosphate synthase | Glyceraldehyde 3-phosphate + L-Glutamine + Alpha-D-Ribose 5-phosphate -> L-Glutamate + H+ + 3 H2O + Phosphate + Pyridoxal 5'-phosphate | cytosol | - | WP_015401041.1 and WP_015401044.1 | -
ORNTAC: Ornithine transacetylase | N2-Acetyl-L-ornithine + L-Glutamate <-> N-Acetyl-L-glutamate + Ornithine | cytosol | 2.3.1.35 | WP_015399951.1 or WP_015400791.1 | -
PUTA3 | L-Glutamate 5-semialdehyde + H2O + Nicotinamide adenine dinucleotide -> L-Glutamate + 2 H+ + Nicotinamide adenine dinucleotide - reduced | cytosol | 1.2.1.88 | WP_015401958.1 | -

Genes: WP_015401679.1, WP_015399951.1, WP_015400791.1, WP_015401041.1, WP_015401044.1, WP_015401958.1